Dimethylallyl diphosphate biosynthesis in Marinobacter maroccanus

Class: Isoprenoid biosynthesis. Proteins placed by automatic annotation (unreviewed entries).

Sub-pathway: dimethylallyl diphosphate from (2E)-4-hydroxy-3-methylbutenyl diphosphate
Step 1 of 1: 4-hydroxy-3-methylbut-2-enyl diphosphate reductase (EC 1.17.7.4). Genes: ispH (KEHDKFFH_17760, A0A2S5Z5W0)
  isopentenyl diphosphate + 2 oxidized [2Fe-2S]-[ferredoxin] + H2O = (2E)-4-hydroxy-3-methylbut-2-enyl diphosphate + 2 reduced [2Fe-2S]-[ferredoxin] + 2 H(+) [RHEA:24488]
  dimethylallyl diphosphate + 2 oxidized [2Fe-2S]-[ferredoxin] + H2O = (2E)-4-hydroxy-3-methylbut-2-enyl diphosphate + 2 reduced [2Fe-2S]-[ferredoxin] + 2 H(+) [RHEA:24825]
